GMP biosynthesis in Acidihalobacter aeolianus

Class: Purine metabolism. Proteins placed by automatic annotation (unreviewed entries).

Sub-pathway: GMP from XMP (L-Gln route)
Step 1 of 1: GMP synthase (glutamine-hydrolyzing) (EC 6.3.5.2). Genes: guaA (BJI67_08490, A0A1D8K828)
  XMP + L-glutamine + ATP + H2O = GMP + L-glutamate + AMP + diphosphate + 2 H(+) [RHEA:11680]
